Valine, leucine and isoleucine biosynthesis in Sphingomonas hominis
Subsystem of 2741495.3 (emmamglass/ProbioticsAndWomensHealth), a genome-scale metabolic model of Sphingomonas hominis. It holds 17 reactions and 11 genes.
The model file names no subsystems; reactions are grouped by the subsystem or pathway that their identifiers have in BiGG, VMH, KEGG or MetaCyc, so a group may be only a fragment of its pathway.
Identifiers like skr:BRX40_13455 are KEGG genes, often of other species, which seem to stand in for this genome's matching genes.

1. (S)-2-acetolactate pyruvate-lyase (carboxylating), EC 2.2.1.6, 4.1.3.18
   2 Pyruvate + H+ => CO2 + (2S)-2-hydroxy-2-methyl-3-oxobutanoate  (cytosol)
   Genes: skr:BRX40_13455 or snj:A7E77_13175 or smy:BJP26_05190

2. (R)-2,3-Dihydroxy-3-methylbutanoate:NADP+ oxidoreductase (isomerizing), EC 1.1.1.86
   NADPH + H+ + (2S)-2-hydroxy-2-methyl-3-oxobutanoate <=> NADP + (2R)-2,3-dihydroxy-3-methylbutanoate  (cytosol)
   Genes: sphi:TS85_11915

3. (R)-2,3-Dihydroxy-3-methylbutanoate hydro-lyase, EC 4.2.1.9
   (2R)-2,3-dihydroxy-3-methylbutanoate => H2O + 3-Methyl-2-oxobutanoate  (cytosol)
   Genes: sphi:TS85_13125 or skr:BRX40_15280

4. 2-Isopropylmalate Synthase, EC 2.3.3.13, 4.1.3.12
   H2O + Acetyl-CoA + 3-Methyl-2-oxobutanoate => CoA + H+ + 2-Isopropylmalate  (cytosol)
   Genes: stax:MC45_08655

5. Isopropylmalate Isomerase, EC 4.2.1.33
   2-Isopropylmalate <=> H2O + 2-Isopropylmaleate  (cytosol)
   Genes: snj:A7E77_12930 or spau:DRN02_001175

6. Isopropylmalate Isomerase, EC 4.2.1.33
   3-Isopropylmalate <=> 2-Isopropylmaleate + H2O  (cytosol)
   Genes: snj:A7E77_12930 or spau:DRN02_001175

7. (S)-2-Acetolactate methylmutase, EC 1.1.1.86, 5.4.99.3
   (2S)-2-hydroxy-2-methyl-3-oxobutanoate <=> 2-Oxo-3-hydroxyisovalerate  (cytosol)
   Genes: sphi:TS85_11915

8. (R)-2,3-Dihydroxy-3-methylbutanoate:NADP+ oxidoreductase, EC 1.1.1.86
   NADP + 2,3-Dihydroxy-isovalerate <=> NADPH + H+ + 2-Oxo-3-hydroxyisovalerate  (cytosol)
   Genes: sphi:TS85_11915

9. (R)-2-Methylmalate Hydro-Lyase, EC 4.2.1.35
   D-Citramalate <=> H2O + Citraconate  (cytosol)
   Genes: snj:A7E77_12930 or spau:DRN02_001175

10. 2-methylmaleate hydratase
   Citraconate + H2O <=> D-erythro-3-Methylmalate  (cytosol)
   Genes: snj:A7E77_12930 or spau:DRN02_001175

11. (2R,3S)-3-methylmalate:NAD+ oxidoreductase, EC 1.1.1.85
   NAD + D-erythro-3-Methylmalate => NADH + CO2 + 2-Oxobutyrate  (cytosol)
   Genes: stax:MC45_10025

12. Acetolactate Synthase, EC 2.2.1.6
   Pyruvate + H+ + 2-Oxobutyrate <=> CO2 + 2-Aceto-2-hydroxybutanoate  (cytosol)
   Genes: skr:BRX40_13455 or snj:A7E77_13175 or smy:BJP26_05190

13. (S)-2-Aceto-2-hydroxybutanoate:NADP+ oxidoreductase (isomerizing), EC 1.1.1.86, 5.4.99.3
   2-Aceto-2-hydroxybutanoate <=> (R)-3-Hydroxy-3-methyl-2-oxopentanoate  (cytosol)
   Genes: sphi:TS85_11915

14. (R)-2,3-Dihydroxy-3-methylpentanoate:NADP+ oxidoreductase, EC 1.1.1.86
   NADP + 2,3-Dihydroxy-3-methylvalerate <=> NADPH + H+ + (R)-3-Hydroxy-3-methyl-2-oxopentanoate  (cytosol)
   Genes: sphi:TS85_11915

15. (2R,3S)-3-isopropylmalate:NAD+ oxidoreductase, EC 1.1.1.85
   NAD + 3-Isopropylmalate <=> 2-isopropyl-3-oxosuccinate + NADH + H+  (cytosol)
   Genes: stax:MC45_10025

16. Dihydroxy-Acid Dehydratase, EC 4.2.1.9
   2,3-Dihydroxy-3-methylvalerate => H2O + 3MOP  (cytosol)
   Genes: sphi:TS85_13125 or skr:BRX40_15280

17. L-Isoleucine:NAD+ oxidoreductase(deaminating), EC 1.4.1.9
   L-Isoleucine + H2O + NAD <=> 3MOP + NADH + NH3 + H+  (cytosol)
   Genes: splk:AV944_05985